# Protein modification > phosphorylation > CMGC protein kinase superfamily > CDK protein kinase families

Organism: Brassica napus
Source: MapMan bin assignment (PLAZA 5.0)

Protein modification > phosphorylation > CMGC protein kinase superfamily > CDK protein kinase families > protein kinase (CDKA) (5):
- C03p66070
- C01p31500
- A01p25230
- A06p18940
- C08p23780

Protein modification > phosphorylation > CMGC protein kinase superfamily > CDK protein kinase families > protein kinase (CDKB) (7):
- A03p21460
- A04p05600
- A07p15380
- C03p25370
- C04p38330
- C06p50800
- C07p22690

Protein modification > phosphorylation > CMGC protein kinase superfamily > CDK protein kinase families > protein kinase (CDKC) (8):
A01p31380, A02p43590, A06p31760, A10p27300, C01p39970, C02p63710, C03p61210, C09p67150

Protein modification > phosphorylation > CMGC protein kinase superfamily > CDK protein kinase families > protein kinase (CDKD/CDK7) (8):
C06p40130, C06p47790, A08p30590, C08p43560, A07p39550, A07p33580, C08p18320, A09p60120

Protein modification > phosphorylation > CMGC protein kinase superfamily > CDK protein kinase families > protein kinase (CDKE/CDK8) (2):
- C09p09450
- A09p08370

Protein modification > phosphorylation > CMGC protein kinase superfamily > CDK protein kinase families > protein kinase (CDKF/CDK20) (2):
- C01p10530
- A01p08990

Protein modification > phosphorylation > CMGC protein kinase superfamily > CDK protein kinase families > protein kinase (CDKG) (6):
A02p42660 A06p27720 A07p34110 C02p62600 C03p66240 C06p42670

Protein modification > phosphorylation > CMGC protein kinase superfamily > CDK protein kinase families > protein kinase (CDK9) (57):
A01p14200 A01p28110 A02p17280 A02p28300 A03p16540 A03p32720 A05p18650 A05p24220 A05p42510 A05p44870 A06p37720 A07p19980 A07p30660 A07p37780 A07p40140 A08p01830 A08p30270 A08p34450 A09p18680 A09p19440 A09p21020 A09p28880 A09p32670 A09p65410 A09p68230
A10p02280 A10p08080 BNapus_Darmor_BZH_scaffold_113p00090 BNapus_Darmor_BZH_scaffold_114p00300 BNapus_Darmor_BZH_scaffold_97p00070 C01p17450 C01p35640 C02p28940 C02p44840 C03p19470 C03p39820 C03p91070 C05p02090 C05p37930 C05p62170 C06p12240 C06p14440 C06p18540 C06p35510 C06p45660 C06p48500 C07p40510 C08p13040 C08p18820 C08p43190
C08p49370 C08p52670 C09p23360 C09p24540 C09p26740 C09p36710 C09p39190

Identifier: 18.4.3.1
Parent bin: Protein modification > phosphorylation > CMGC protein kinase superfamily
Child terms with annotated genes: Protein modification > phosphorylation > CMGC protein kinase superfamily > CDK protein kinase families > protein kinase (CDKA) (5); Protein modification > phosphorylation > CMGC protein kinase superfamily > CDK protein kinase families > protein kinase (CDKB) (7); Protein modification > phosphorylation > CMGC protein kinase superfamily > CDK protein kinase families > protein kinase (CDKC) (8); Protein modification > phosphorylation > CMGC protein kinase superfamily > CDK protein kinase families > protein kinase (CDKD/CDK7) (8); Protein modification > phosphorylation > CMGC protein kinase superfamily > CDK protein kinase families > protein kinase (CDKE/CDK8) (2); Protein modification > phosphorylation > CMGC protein kinase superfamily > CDK protein kinase families > protein kinase (CDKF/CDK20) (2); Protein modification > phosphorylation > CMGC protein kinase superfamily > CDK protein kinase families > protein kinase (CDKG) (6); Protein modification > phosphorylation > CMGC protein kinase superfamily > CDK protein kinase families > protein kinase (CDK9) (57)
